Isoleucine biosynthesis from threonine

Organism: Actinidia chinensis
Source: Plant Reactome R-ACH-1119460; GO: L-isoleucine biosynthetic process (GO:1901705)

Inferred computationally, by protein orthology, from the curated rice pathway; names of forms and residue numbers follow that pathway's proteins.

Part of: Amino acid biosynthesis

Steps in order:

1. threonine ammonia-lyase
L-Thr -> 2OBUTA + NH3
Compartment: cytosol
Catalysed by: CEY00_Acc16904, threonine deaminase activity (EC 4.3.1.19)
Where:
  L-Thr = L-threonine zwitterion
  2OBUTA = 2-oxobutanoate
Next: step 2

2. acetolactate synthase
2OBUTA + PYR -> 2-aceto-2-hydroxy-butyrate + CO2
Compartment: cytosol
Catalysed by: acetolactate synthase, acetolactate synthase activity (EC 2.2.1.6)
Where:
  PYR = pyruvate
  2-aceto-2-hydroxy-butyrate = (S)-2-acetyl-2-hydroxybutanoic acid
  acetolactate synthase = any of CEY00_Acc27430, Homologues of ACT domain containing protein (LOC_OS02G39570.1), Homologues of Indole-3-pyruvic acid decarboxylase (LOC_OS07G49250.1), Homologues of CBS domain containing membrane protein (LOC_OS03G52690.1), Homologues of tartronate-semialdehyde synthase, Homologues of Indole-3-pyruvic acid decarboxylase (LOC_OS05G39320.1)
  Homologues of ACT domain containing protein (LOC_OS02G39570.1) = any of CEY00_Acc00368, CEY00_Acc27430
  Homologues of Indole-3-pyruvic acid decarboxylase (LOC_OS07G49250.1) = any of CEY00_Acc25802, CEY00_Acc01807, CEY00_Acc16811
  Homologues of CBS domain containing membrane protein (LOC_OS03G52690.1) = any of CEY00_Acc31894, CEY00_Acc16596
  Homologues of tartronate-semialdehyde synthase = any of CEY00_Acc25802, CEY00_Acc01807, CEY00_Acc16811
  Homologues of Indole-3-pyruvic acid decarboxylase (LOC_OS05G39320.1) = any of CEY00_Acc25802, CEY00_Acc01807
Next: step 3

3. ketol-acid reductoisomerase
2-aceto-2-hydroxy-butyrate + NADPH + H+ -> 2,3-dihydroxy-3-methylvalerate + NADP+
Compartment: cytosol
Catalysed by: Homologues of ketol-acid reductoisomerase (LOC_OS05G49800.1), ketol-acid reductoisomerase activity (EC 1.1.1.86)
Where:
  2,3-dihydroxy-3-methylvalerate = (2R,3R)-2,3-dihydroxy-3-methylpentanoic acid
  Homologues of ketol-acid reductoisomerase (LOC_OS05G49800.1) = any of CEY00_Acc13895, CEY00_Acc18923
Next: step 4

4. dihydroxy-acid dehydratase
2,3-dihydroxy-3-methylvalerate -> 2-keto-3-methyl-valerate + H2O
Compartment: cytosol
Catalysed by: Homologues of dihydroxy-acid dehydratase (LOC_OS08G44530.1), dihydroxy-acid dehydratase activity (EC 4.2.1.9)
Where:
  2-keto-3-methyl-valerate = (S)-3-methyl-2-oxovaleric acid
  Homologues of dihydroxy-acid dehydratase (LOC_OS08G44530.1) = any of CEY00_Acc00259, CEY00_Acc08968
Next: step 5

5. branched-chain amino acid aminotransferase
2-keto-3-methyl-valerate + L-Glu -> L-Ile + 2OG
Compartment: cytosol
Catalysed by: Homologues of cytokinin-O-glucosyltransferase 2 (LOC_OS04G25800.1), branched-chain-amino-acid:2-oxoglutarate transaminase activity (EC 2.6.1.42)
Where:
  L-Glu = L-glutamate(1-)
  L-Ile = L-isoleucine zwitterion
  2OG = 2-oxoglutarate(2-)
  Homologues of cytokinin-O-glucosyltransferase 2 (LOC_OS04G25800.1) = any of CEY00_Acc05952, CEY00_Acc30930, CEY00_Acc05953

Members (15): CEY00_Acc00259, CEY00_Acc00368, CEY00_Acc01807, CEY00_Acc05952, CEY00_Acc05953, CEY00_Acc08968, CEY00_Acc13895, CEY00_Acc16596, CEY00_Acc16811, CEY00_Acc16904, CEY00_Acc18923, CEY00_Acc25802, CEY00_Acc27430, CEY00_Acc30930, CEY00_Acc31894